One subsystem of Gut microbiome atlas model msp_0701, a genome-scale metabolic model of unclassified Pseudoflavonifractor (metagenomic species pangenome msp_0701): 5 reactions.
The model file names no subsystems; reactions are grouped by the subsystem or pathway that their identifiers have in BiGG, VMH, KEGG or MetaCyc, so a group may be only a fragment of its pathway.

- NADPH + H+ + Acetoacetyl-CoA -> NADP + (S)-3-Hydroxybutyryl-CoA in the cytosol. (S)-3-Hydroxybutanoyl-CoA:NADP+ oxidoreductase (EC 1.1.1.157), no gene assigned.
- H+ + 4-Carboxymuconolactone <-> CO2 + 3-oxoadipate-enol-lactone in the cytosol. 4-Carboxymuconolactone carboxy-lyase (EC 4.1.1.44), no gene assigned.
- H2O + 3-oxoadipate-enol-lactone -> H+ + 3-Oxoadipate in the cytosol. 4-Carboxymethylbut-3-en-4-olide enol-lactonohydrolase (EC 3.1.1.24), no gene assigned.
- NADH + H+ + 2-Oxocyclohexane-1-carbonyl-CoA -> NAD + 2-Hydroxycyclohexane-1-carboxyl-CoA in the cytosol. rxn03864 (EC 1.1.1.-), no gene assigned.
- CoA + 3-Ketopimelyl-CoA -> Acetyl-CoA + Glutaryl-CoA in the cytosol. dicarboxylate 3oxoacyl-coa thiolase (c7:0) (EC 2.3.1.-), no gene assigned.

Subsystem: Benzoate degradation